Pyrimidine metabolism - Okeanomitos corallinicola
KEGG pathway ocf00240
Organism: Okeanomitos corallinicola (Prokaryotes > Bacteria > Cyanobacteriota > Okeanomitos)
Projected from a reference pathway through KEGG orthologs, so not all of it need apply to this organism.
Only part of this genome's gene assignments is listed here.
Class: Metabolism > Nucleotide metabolism

[Pyrimidine ribonucleotide biosynthesis, UMP => UDP/UTP,CDP/CTP (module M00052, partly present)]
Step 1: UMP <=> UDP. ATP + UMP <=> ADP + UDP (R00158, EC 2.7.4.22). Catalysed by uridylate kinase: pyrH (WJM97_01355).
Step 2: UDP <=> UTP. ATP + UDP <=> ADP + UTP (R00156, EC 2.7.4.6). Catalysed by nucleoside-diphosphate kinase: ndk (WJM97_18675).
Step 3: UTP => CTP. Reaction R00571 or R00573.
Step 4: CTP <=> CDP. ATP + CDP <=> ADP + CTP (R00570, EC 2.7.4.6). Catalysed by nucleoside-diphosphate kinase: ndk.

[Further reactions]
- L-Glutamine => Carbamoyl phosphate. 2 ATP + L-Glutamine + HCO3- + H2O <=> 2 ADP + Orthophosphate + L-Glutamate + Carbamoyl phosphate (R00575, EC 6.3.5.5). Catalysed by carbamoyl-phosphate synthase large subunit: carB (WJM97_18730); carbamoyl-phosphate synthase small subunit: carA (WJM97_18750).
- Orotate + 5-Phospho-alpha-D-ribose 1-diphosphate <=> Orotidine 5'-phosphate. Orotidine 5'-phosphate + Diphosphate <=> Orotate + 5-Phospho-alpha-D-ribose 1-diphosphate (R01870, EC 2.4.2.10). Catalysed by orotate phosphoribosyltransferase: pyrE (WJM97_17000).
- Orotidine 5'-phosphate => UMP. Orotidine 5'-phosphate <=> UMP + CO2 (R00965, EC 4.1.1.23). Catalysed by orotidine-5'-phosphate decarboxylase: pyrF (WJM97_13085).
- dUDP <=> dUTP. ATP + dUDP <=> ADP + dUTP (R02331, EC 2.7.4.6). Catalysed by nucleoside-diphosphate kinase: ndk.
- dTMP => dTDP. ATP + dTMP <=> ADP + dTDP (R02094, EC 2.7.4.9). Catalysed by dTMP kinase: tmk (WJM97_18945).
- dTDP <=> dTTP. ATP + dTDP <=> ADP + dTTP (R02093, EC 2.7.4.6). Catalysed by nucleoside-diphosphate kinase: ndk.
- Uracil => UMP. UMP + Diphosphate <=> Uracil + 5-Phospho-alpha-D-ribose 1-diphosphate (R00966, EC 2.4.2.9). Catalysed by uracil phosphoribosyltransferase: upp (WJM97_08710); pyrimidine operon attenuation protein / uracil phosphoribosyltransferase: pyrR (WJM97_11750).
- UMP => Uridine. UMP + H2O <=> Uridine + Orthophosphate (R00963, EC 3.1.3.5). Catalysed by 5'/3'-nucleotidase: surE (WJM97_03475), surE (WJM97_18550).
- dUMP => dUDP. ATP + dUMP <=> ADP + dUDP (R02098, EC 2.7.4.9). Catalysed by dTMP kinase: tmk.
- dUMP => Deoxyuridine. dUMP + H2O <=> Deoxyuridine + Orthophosphate (R02102, EC 3.1.3.5). Catalysed by 5'/3'-nucleotidase: surE.
- dTMP => Thymidine. dTMP + H2O <=> Thymidine + Orthophosphate (R01569, EC 3.1.3.5). Catalysed by 5'/3'-nucleotidase: surE.
- UTP => dUTP. dUTP + Thioredoxin disulfide + H2O <=> UTP + Thioredoxin (R02023, EC 1.17.4.2). Catalysed by ribonucleotide reductase, class II: nrdJ (WJM97_02360).
- CMP => Cytidine. CMP + H2O <=> Cytidine + Orthophosphate (R00511, EC 3.1.3.5). Catalysed by 5'/3'-nucleotidase: surE.
- CMP <=> CDP. ATP + CMP <=> ADP + CDP (R00512, EC 2.7.4.25). Catalysed by pantoate ligase / CMP/dCMP kinase: WJM97_22590.
- dCDP <=> dCTP. ATP + dCDP <=> ADP + dCTP (R02326, EC 2.7.4.6). Catalysed by nucleoside-diphosphate kinase: ndk.
- dCMP => Deoxycytidine. dCMP + H2O <=> Deoxycytidine + Orthophosphate (R01664, EC 3.1.3.5). Catalysed by 5'/3'-nucleotidase: surE.
- dCMP <=> dCDP. ATP + dCMP <=> ADP + dCDP (R01665, EC 2.7.4.25). Catalysed by pantoate ligase / CMP/dCMP kinase: WJM97_22590.
- 2'-Deoxy-5-hydroxymethylcytidine-5'-diphosphate => 2'-Deoxy-5-hydroxymethylcytidine-5'-triphosphate. 2'-Deoxy-5-hydroxymethylcytidine-5'-diphosphate + ATP <=> 2'-Deoxy-5-hydroxymethylcytidine-5'-triphosphate + ADP (R00139, EC 2.7.4.6). Catalysed by nucleoside-diphosphate kinase: ndk.
- CTP => dCTP. dCTP + Thioredoxin disulfide + H2O <=> CTP + Thioredoxin (R02022, EC 1.17.4.2). Catalysed by ribonucleotide reductase, class II: nrdJ.
- 3'-UMP => Uridine. 3'-UMP + H2O <=> Uridine + Orthophosphate (R01877, EC 3.1.3.6). Catalysed by 5'/3'-nucleotidase: surE.
- 3'-CMP => Cytidine. 3'-CMP + H2O <=> Cytidine + Orthophosphate (R02370, EC 3.1.3.6). Catalysed by 5'/3'-nucleotidase: surE.
